A KEGG organism pathway
Organism: Azoarcus sp. DD4 (Prokaryotes > Bacteria > Betaproteobacteria > Azoarcus)
Derived from the reference map by orthology, which does not show that the pathway is active here.

Reactions:
* 2-Fluorobenzoate => 2-Fluorocyclohexadiene-cis,cis-1,2-diol-1-carboxylate. 2-Fluorobenzoate + NADH + H+ + Oxygen <=> 2-Fluorocyclohexadiene-cis,cis-1,2-diol-1-carboxylate + NAD+ (R08100, EC 1.14.12.10). Catalysed by benzoate/toluate 1,2-dioxygenase reductase component: CJ010_12775.
* 2-Fluorobenzoate => 6-Fluorocyclohexadiene-cis,cis-1,2-diol-1-carboxylate. 2-Fluorobenzoate + NADH + H+ + Oxygen <=> 6-Fluorocyclohexadiene-cis,cis-1,2-diol-1-carboxylate + NAD+ (R08101, EC 1.14.12.10). Catalysed by benzoate/toluate 1,2-dioxygenase reductase component: CJ010_12775.
* 5-Fluoromuconolactone => 2-Maleylacetate. 5-Fluoromuconolactone + H2O <=> 2-Maleylacetate + Hydrofluoric acid (R08120, EC 3.1.1.45). Catalysed by carboxymethylenebutenolidase: CJ010_02675, CJ010_16890, CJ010_11285.
* 4-Fluoromuconolactone => 2-Maleylacetate. 4-Fluoromuconolactone + H2O <=> 2-Maleylacetate + Hydrofluoric acid (R08121, EC 3.1.1.45). Catalysed by carboxymethylenebutenolidase: CJ010_02675, CJ010_16890, CJ010_11285.
* 3-Fluorobenzoate => 3-Fluorocyclohexadiene-cis,cis-1,2-diol-1-carboxylate. 3-Fluorobenzoate + NADH + Oxygen + H+ <=> 3-Fluorocyclohexadiene-cis,cis-1,2-diol-1-carboxylate + NAD+ (R08108, EC 1.14.12.10). Catalysed by benzoate/toluate 1,2-dioxygenase reductase component: CJ010_12775.
* 3-Fluorobenzoate => 5-Fluorocyclohexadiene-cis,cis-1,2-diol-1-carboxylate. 3-Fluorobenzoate + NADH + H+ + Oxygen <=> 5-Fluorocyclohexadiene-cis,cis-1,2-diol-1-carboxylate + NAD+ (R08109, EC 1.14.12.10). Catalysed by benzoate/toluate 1,2-dioxygenase reductase component: CJ010_12775.
* 4-Fluorobenzoate => 4-Fluorocyclohexadiene-cis,cis-1,2-diol-1-carboxylate. 4-Fluorobenzoate + NADH + H+ + Oxygen <=> 4-Fluorocyclohexadiene-cis,cis-1,2-diol-1-carboxylate + NAD+ (R08110, EC 1.14.12.10). Catalysed by benzoate/toluate 1,2-dioxygenase reductase component: CJ010_12775.

Name of this pathway: Fluorobenzoate degradation - Azoarcus sp. DD4
KEGG pathway azr00364
Class: Metabolism > Xenobiotics biodegradation and metabolism
